Nakaseomyces glabratus ATCC 2001
================================

Carbohydrate-active enzymes of this genome, by CAZy family (locus or protein name [GenBank protein]).
Taxonomy ID: 5478
Lineage: cellular organisms; Eukaryota; Opisthokonta; Fungi; Dikarya; Ascomycota; saccharomyceta; Saccharomycotina; Saccharomycetes; Saccharomycetales; Saccharomycetaceae; Nakaseomyces
Glycoside Hydrolases (GH) in 50 proteins; GlycosylTransferases (GT) in 83 proteins; Carbohydrate Esterases (CE) in 2 proteins; Auxiliary Activitys (AA) in 8 proteins; Carbohydrate-Binding Modules (CBM) in 14 proteins

GH5 (5): GVI51_L09471 [QHS68862.1]; GVI51_I00297 [QHS66919.1]; GVI51_H09999 [QHS66881.1]; GVI51_M08723 [QHS69412.1]; GVI51_G09361 [QHS66409.1]
GH13+GH133 (1): GVI51_G09823 (Gdb1) [QHS66430.1]
GH15 (1): GVI51_G02585 [QHS66114.1]
GH16 (3): GVI51_F04499 [QHS65813.1]; GVI51_G09295 (Crh1) [QHS66407.1]; GVI51_I09911 [QHS67333.1]
GH17 (5): GVI51_G00209 (Scw4) [QHS66011.1]; GVI51_G00099 [QHS66006.1]; GVI51_E02695 [QHS65456.1]; GVI51_M13783 (Mp65) [QHS69635.1]; GVI51_A01243 [QHS64448.1]
GH18 (1): GVI51_A02695 [QHS64509.1]
GH18+CBM19 (1): GVI51_M09757 (Cts1) [QHS69457.1]
GH31 (1): GVI51_K06809 (Rot2) [QHS68186.1]
GH37 (2): GVI51_M10439 [QHS69488.1]; GVI51_C04103 [QHS64992.1]
GH38 (1): GVI51_E04873 [QHS65550.1]
GH47 (3): GVI51_F01529 [QHS65683.1]; GVI51_M00429 [QHS69048.1]; GVI51_F08591 [QHS65992.1]
GH63 (1): GVI51_A01221 (Cwh41) [QHS64447.1]
GH65 (1): GVI51_K04983 [QHS68107.1]
GH72 (3): GVI51_F03575 (Gas4) [QHS65772.1]; GVI51_E01375 [QHS65397.1]; GVI51_F01089 (Gas5) [QHS65665.1]
GH72+CBM43 (3): GVI51_G00165 (Gas1) [QHS66009.1]; GVI51_G00913 (Gas3) [QHS66040.1]; GVI51_M13827 (Gas2) [QHS69637.1]
GH76 (2): GVI51_L01485 [QHS68512.1]; GVI51_M04983 [QHS69250.1]
GH81 (1): GVI51_M04477 [QHS69228.1]
GH132 (5): GVI51_L05291 (Sun4) [QHS68682.1]; GVI51_G08503 [QHS66373.1]; GVI51_K07227 (fragment) [QHS68204.1]; GVI51_J09757 [QHS67794.1]; GVI51_L03091 [QHS68584.1]
GHnc (6): GVI51_M01727 (Ecm33) [QHS69105.1]; GVI51_E04345 (Pst1) [QHS65527.1]; GVI51_B00451 [QHS64614.1]; GVI51_H01463 [QHS66507.1]; GVI51_L10527 [QHS68905.1]; GVI51_H00495 [QHS66463.1]
GT1 (2): GVI51_E03905 [QHS65507.1]; GVI51_D06259 [QHS65316.1]
GT2 (6): GVI51_J11319 [QHS67865.1]; GVI51_B04323 (Chs3) [QHS64783.1]; GVI51_I04587 (Chs3B) [QHS67105.1]; GVI51_I04565 [QHS67104.1]; GVI51_E05731 (Alg5) [QHS65588.1]; GVI51_G09801 [QHS66429.1]
GT3 (2): GVI51_F04345 [QHS65806.1]; GVI51_K10439 [QHS68343.1]
GT4 (3): GVI51_M05687 [QHS69279.1]; GVI51_F03289 [QHS65759.1]; GVI51_D01001 [QHS65093.1]
GT8 (2): GVI51_I09779 [QHS67329.1]; GVI51_H02475 [QHS66549.1]
GT15 (7): GVI51_B04499 [QHS64791.1]; GVI51_M05423 [QHS69268.1]; GVI51_H07315 (Kre2) [QHS66763.1]; GVI51_I04125 [QHS67084.1]; GVI51_M06743 [QHS69326.1]; GVI51_M07359 [QHS69354.1]; GVI51_M05797 [QHS69284.1]
GT20 (4): GVI51_G05159 (Tps2) [QHS66225.1]; GVI51_J06325 [QHS67641.1]; GVI51_J09647 (Tps1) [QHS67789.1]; GVI51_H02145 [QHS66535.1]
GT22 (4): GVI51_M10747 [QHS69502.1]; GVI51_K09383 [QHS68298.1]; GVI51_K04851 [QHS68101.1]; GVI51_F07403 [QHS65940.1]
GT24 (1): GVI51_E05137 [QHS65562.1]
GT32 (4): GVI51_M07293 [QHS69351.1]; GVI51_M05577 [QHS69274.1]; GVI51_F00165 [QHS65624.1]; GVI51_A01485 [QHS64458.1]
GT33 (1): GVI51_K12177 [QHS68418.1]
GT34 (2): GVI51_K11055 (Mnn10) [QHS68369.1]; GVI51_G07315 (Mnn11) [QHS66320.1]
GT35 (1): GVI51_F04521 [QHS65814.1]
GT39 (7): GVI51_J08569 (Pmt2) [QHS67741.1]; GVI51_K00825 [QHS67923.1]; GVI51_F00627 [QHS65644.1]; GVI51_L07095 [QHS68762.1]; GVI51_L07051 [QHS68760.1]; GVI51_M00121 [QHS69034.1]; GVI51_J10857 [QHS67844.1]
GT48 (3): GVI51_M13805 (Fks3) [QHS69636.1]; GVI51_G00891 (Fks1) [QHS66039.1]; GVI51_K03883 (Fks2) [QHS68058.1]
GT50 (1): GVI51_B03839 [QHS64762.1]
GT57 (2): GVI51_E02409 [QHS65443.1]; GVI51_L10395 [QHS68899.1]
GT58 (1): GVI51_A04433 [QHS64585.1]
GT59 (1): GVI51_L06435 [QHS68732.1]
GT62 (3): GVI51_L01111 (Anp1) [QHS68498.1]; GVI51_L12749 [QHS69003.1]; GVI51_B02211 [QHS64690.1]
GT66 (1): GVI51_A00077 [QHS64396.1]
GT71 (16): MNT3Ap [AAM74213.1]; MNT3Bp (fragment) [AAM74214.1]; GVI51_C03751 [QHS64977.1]; GVI51_C03685 [QHS64974.1]; GVI51_I04279 (Mnn2) [QHS67091.1]; GVI51_C03795 [QHS64979.1]; GVI51_H09163 [QHS66846.1]; GVI51_L07997 [QHS68800.1]; GVI51_C03817 [QHS64980.1]; GVI51_C03729 [QHS64976.1]; GVI51_C03773 [QHS64978.1]; GVI51_G04103 [QHS66180.1]; GVI51_H09141 [QHS66845.1]; GVI51_C03707 [QHS64975.1]; GVI51_B02937 (fragment) [QHS64723.1]; GVI51_M02739 [QHS69151.1]
GT76 (1): GVI51_C04015 [QHS64988.1]
GT91 (7): GVI51_B02849 (Bmt3) [QHS64719.1]; GVI51_B02827 (Bmt6) [QHS64718.1]; GVI51_B02893 (Bmt5) [QHS64721.1]; GVI51_K12815 (Bmt7) [QHS68447.1]; GVI51_D00165 (Bmt1) [QHS65056.1]; GVI51_B02805 (Bmt2) [QHS64717.1]; GVI51_B02871 (Bmt4) [QHS64720.1]
GTnc (1): GVI51_D06699 [QHS65335.1]
CE4 (2): GVI51_E03179 (fragment) [QHS65475.1]; GVI51_D06479 [QHS65325.1]
AA1 (3): GVI51_F05995 (Fet3) [QHS65877.1]; GVI51_K12573 [QHS68436.1]; GVI51_J08349 [QHS67732.1]
AA2 (1): GVI51_K08041 (Ccp1) [QHS68240.1]
AA6 (4): GVI51_H03773 [QHS66605.1]; GVI51_H09911 (Pst2) [QHS66877.1]; GVI51_K11693 [QHS68397.1]; GVI51_B03597 [QHS64752.1]
CBM18+GH16 (2): GVI51_J08745 [QHS67749.1]; GVI51_C01991 (Utr2) [QHS64902.1]
CBM21 (4): GVI51_F04543 [QHS65815.1]; GVI51_J02739 [QHS67483.1]; GVI51_H03839 [QHS66608.1]; GVI51_L00583 [QHS68476.1]
CBM48 (3): GVI51_G05665 [QHS66248.1]; GVI51_A03531 (Gal83) [QHS64546.1]; GVI51_K09185 [QHS68289.1]
CBM48+GH13 (1): GVI51_M03289 [QHS69176.1]